TCIRG1: predicted functional interactions
Reactome functional interaction network. Organism: Homo sapiens.

TCIRG1 has a predicted functional interaction (classifier score) with AP3D1 (0.89), ATG9A (0.89), CCDC115 (0.89), NPC1 (0.89), SORT1 (0.89), TMEM199 (0.92), TMEM63A (0.90).